Organism: Paucilactobacillus nenjiangensis. Proteins placed by automatic annotation (unreviewed entries).

Sub-pathway: protein N(6)-(lipoyl)lysine from lipoate
Step 1 of 2: lipoate--protein ligase (EC 6.3.1.20). Genes: F0161_02315 (A0A5P1X2B8)
  L-lysyl-[lipoyl-carrier protein] + (R)-lipoate + ATP = N(6)-[(R)-lipoyl]-L-lysyl-[lipoyl-carrier protein] + AMP + diphosphate + H(+) [RHEA:49288]

Pathway: protein lipoylation via exogenous pathway (protein modification) in Paucilactobacillus nenjiangensis.
